Menaquinone biosynthesis in Martinezella hainanensis

Class: Quinol/quinone metabolism. Proteins placed by automatic annotation (unreviewed entries).

Sub-pathway: menaquinol from 1,4-dihydroxy-2-naphthoate
Step 2 of 2: demethylmenaquinone methyltransferase (EC 2.1.1.163); 2-methoxy-6-polyprenyl-1,4-benzoquinol methylase (EC 2.1.1.201). Genes: ubiE (GA0061100_108259, A0A1C3VW67)
  a 2-demethylmenaquinol + S-adenosyl-L-methionine = a menaquinol + S-adenosyl-L-homocysteine + H(+) [RHEA:42640]
  a 2-methoxy-6-(all-trans-polyprenyl)benzene-1,4-diol + S-adenosyl-L-methionine = a 5-methoxy-2-methyl-3-(all-trans-polyprenyl)benzene-1,4-diol + S-adenosyl-L-homocysteine + H(+) [RHEA:28286]
